Glycerolipid metabolism - Colobus angolensis palliatus (Angola colobus)
KEGG pathway cang00561
Organism: Colobus angolensis palliatus (Angola colobus) (Eukaryotes > Animals > Mammals > Primates)
The steps and any description are KEGG's general ones. This genome's genes are matched to them by orthology.
Class: Metabolism > Lipid metabolism

[Triacylglycerol biosynthesis (module M00089, complete in this genome)]
1. sn-Glycerol 3-phosphate => 1-Acyl-sn-glycerol 3-phosphate. sn-Glycerol 3-phosphate + Acyl-CoA <=> 1-Acyl-sn-glycerol 3-phosphate + CoA (R00851, EC 2.3.1.15). Catalysed by glycerol-3-phosphate O-acyltransferase 1/2: GPAT2 (105522100), GPAM (105501802); glycerol-3-phosphate O-acyltransferase 3/4: 105504130, GPAT4 (105525133), GPAT3 (105511614).
2. 1-Acyl-sn-glycerol 3-phosphate => Phosphatidate. Phosphatidate + CoA <=> 1-Acyl-sn-glycerol 3-phosphate + Acyl-CoA (R02241, EC 2.3.1.51). Catalysed by lysophosphatidate acyltransferase: AGPAT2 (105522805), AGPAT1 (105513783); lysocardiolipin and lysophospholipid acyltransferase: LCLAT1 (105525045); lysophospholipid acyltransferase 1/2: MBOAT2 (105525339), MBOAT1 (105526690); lysophosphatidic acid acyltransferase / lysophosphatidylinositol acyltransferase: AGPAT3 (105520405), AGPAT4 (105506724); lysophosphatidiate acyltransferase: AGPAT5 (105525753).
3. Phosphatidate => 1,2-Diacyl-sn-glycerol. Phosphatidate + H2O <=> 1,2-Diacyl-sn-glycerol + Orthophosphate (R02239, EC 3.1.3.4). Catalysed by phospholipid phosphatase: PLPP1 (105509878), PLPP3 (105511325), PLPP2 (105527661); phosphatidate phosphatase LPIN: LPIN3 (105502488), LPIN2 (105523064), LPIN1 (105525313); diacylglycerol diphosphate phosphatase / phosphatidate phosphatase: PLPP4 (105503370), PLPP5 (105525162).
4. 1,2-Diacyl-sn-glycerol => Triacylglycerol. Triacylglycerol + CoA <=> 1,2-Diacyl-sn-glycerol + Acyl-CoA (R02251, EC 2.3.1.20). Catalysed by diacylglycerol O-acyltransferase 1: DGAT1 (105509097); diacylglycerol O-acyltransferase 2: DGAT2 (105511813); 2-acylglycerol O-acyltransferase 3: MOGAT3 (105524672).

[Acylglycerol degradation (module M00098, complete in this genome)]
1. Triacylglycerol => 1,2-Diacyl-sn-glycerol. Triacylglycerol + H2O <=> 1,2-Diacyl-sn-glycerol + Fatty acid (R02250, EC 3.1.1.3). Catalysed by bile salt-stimulated lipase: CEL (105504140); patatin-like phospholipase domain-containing protein 3: PNPLA3 (105506596); pancreatic triacylglycerol lipase: PNLIP (105501822); pancreatic lipase-related protein 1: PNLIPRP1 (105501775); pancreatic lipase-related protein 2: PNLIPRP2 (105501774); pancreatic lipase-related protein 3: PNLIPRP3 (105501777); gastric triacylglycerol lipase: LIPF (105515927); patatin-like phospholipase domain-containing protein 2: PNPLA2 (105503281); hepatic triacylglycerol lipase: LIPC (105510622); endothelial lipase: LIPG (105502359).
2. 1,2-Diacyl-sn-glycerol => 1-Acylglycerol. 1,2-Diacyl-sn-glycerol + H2O <=> 1-Acylglycerol + Fatty acid (R02687, EC 3.1.1.3). Catalysed by bile salt-stimulated lipase: CEL; patatin-like phospholipase domain-containing protein 3: PNPLA3; pancreatic triacylglycerol lipase: PNLIP; pancreatic lipase-related protein 1: PNLIPRP1; pancreatic lipase-related protein 2: PNLIPRP2; pancreatic lipase-related protein 3: PNLIPRP3; gastric triacylglycerol lipase: LIPF; patatin-like phospholipase domain-containing protein 2: PNPLA2; hepatic triacylglycerol lipase: LIPC; endothelial lipase: LIPG.
3. 1-Acylglycerol => Glycerol. 1-Acylglycerol + H2O <=> Glycerol + Fatty acid (R01351, EC 3.1.1.23). Catalysed by acylglycerol lipase: MGLL (105517957); abhydrolase domain-containing protein 16A: ABHD16A (105513737).

[Further reactions]
* Glycerol => sn-Glycerol 3-phosphate. ATP + Glycerol <=> ADP + sn-Glycerol 3-phosphate (R00847, EC 2.7.1.30). Catalysed by glycerol kinase: 105524413, GK (105524534), GK2 (105511578).
* 1-Acylglycerol => 1-Acyl-sn-glycerol 3-phosphate. ATP + 1-Acylglycerol <=> ADP + 1-Acyl-sn-glycerol 3-phosphate (R02757, EC 2.7.1.94). Catalysed by acylglycerol kinase: AGK (105511187).
* 1-Acylglycerol => 1,2-Diacyl-sn-glycerol. Acyl-CoA + 1-Acylglycerol <=> CoA + 1,2-Diacyl-sn-glycerol (R03755, EC 2.3.1.22). Catalysed by 2-acylglycerol O-acyltransferase 3: MOGAT3; 2-acylglycerol O-acyltransferase 2: MOGAT2 (105511815); 2-acylglycerol O-acyltransferase 1: MOGAT1 (105518786).
* 1,2-Diacyl-sn-glycerol => Phosphatidate. ATP + 1,2-Diacyl-sn-glycerol <=> ADP + Phosphatidate (R02240, EC 2.7.1.107). Catalysed by diacylglycerol kinase (ATP): DGKQ (105508057), DGKK (105514975), DGKH (105510578), DGKI (105511160), DGKD (105518860), DGKB (105512368), DGKG (105519840), DGKE (105520126), DGKZ (105527111), DGKA (105500569).
* Digalactosyl-diacylglycerol => 1,2-Diacyl-3-beta-D-galactosyl-sn-glycerol. Digalactosyl-diacylglycerol + H2O <=> 1,2-Diacyl-3-beta-D-galactosyl-sn-glycerol + D-Galactose (R04470, EC 3.2.1.22). Catalysed by alpha-galactosidase: GLA (105520678).
* Triacylglycerol => Fatty acid + 1,2-Diacyl-sn-glycerol. Glycerol + Fatty acid <=> Triacylglycerol (R01350, EC 3.1.1.34). Catalysed by lipoprotein lipase: LPL (105510158).
* 1-Acylglycerol => 1,2-Diacyl-sn-glycerol. 2,3-Dehydroacyl-CoA + 1-Acylglycerol <=> CoA + 1,2-Diacyl-sn-glycerol (R03756, EC 2.3.1.22). Catalysed by 2-acylglycerol O-acyltransferase 3: MOGAT3; 2-acylglycerol O-acyltransferase 2: MOGAT2; 2-acylglycerol O-acyltransferase 1: MOGAT1.
* Glycerone => Glycerone phosphate. ATP + Glycerone <=> ADP + Glycerone phosphate (R01011, EC 2.7.1.29). Catalysed by triose/dihydroxyacetone kinase / FAD-AMP lyase (cyclizing): TKFC (105512304).
* Glycerol <=> D-Glyceraldehyde. Glycerol + NAD+ <=> D-Glyceraldehyde + NADH + H+ (R01036, EC 1.1.1.21). Catalysed by aldehyde reductase: AKR1B1 (105511137), 105511139, 105511383.
* D-Glyceraldehyde <=> D-Glycerate. D-Glyceraldehyde + NAD+ + H2O <=> D-Glycerate + NADH + H+ (R01752, EC 1.2.1.3). Catalysed by aldehyde dehydrogenase (NAD+): ALDH2 (105507919), ALDH3A2 (105523481), ALDH1B1 (105509929); aldehyde dehydrogenase family 9 member A1: ALDH9A1 (105505518); aldehyde dehydrogenase family 7 member A1: ALDH7A1 (105511908), 105519793.
* D-Glycerate => 2-Phospho-D-glycerate. D-Glycerate + ATP <=> 2-Phospho-D-glycerate + ADP (R08572, EC 2.7.1.165). Catalysed by glycerate 2-kinase: GLYCTK (105523826).
* Glycerol <=> D-Glyceraldehyde. Glycerol + NADP+ <=> D-Glyceraldehyde + NADPH + H+ (R01041, EC 1.1.1.2, 1.1.1.21). Catalysed by alcohol dehydrogenase (NADP+): AKR1A1 (105514843); aldehyde reductase: AKR1B1, 105511139, 105511383.

[Compounds on the reference map, across all species]
UDP-glucose; Acyl-CoA; sn-Glycerol 3-phosphate; D-Glucose 1-phosphate; Glycerone phosphate; Glycerol; Fatty acid; Acyl-[acyl-carrier protein]; Glycerone; 3-Phospho-D-glycerate; D-Glycerate; Phosphatidate; Triacylglycerol; D-Glyceraldehyde; 2-Phospho-D-glycerate; 1,2-Diacyl-sn-glycerol; 1-Acyl-sn-glycerol 3-phosphate; 3-Hydroxypropanal; 1-Acylglycerol; Acyl phosphate; Propane-1,3-diol; 1,2-Diacyl-3-beta-D-galactosyl-sn-glycerol; 3-D-Glucosyl-1,2-diacylglycerol; 2-Acyl-3-O-(beta-D-galactosyl)-sn-glycerol; 1,2-Diacyl-3-[3-(alpha-D-N-acetylneuraminyl)-beta-D-galactosyl]-sn-glycerol; 3-beta-D-Galactosyl-sn-glycerol; Digalactosyl-diacylglycerol; Acyl1-monogalactosyl-diacylglycerol; Diglucosyldiacylglycerol; Glycerophosphoglycoglycerolipid; Lipoteichoic acid; 1,2-Diacyl-3-alpha-D-glucosyl-sn-glycerol; alpha-Kojibiosyldiacylglycerol; UDP-6-sulfoquinovose; Sulfoquinovosyldiacylglycerol; Glycerophosphoglycoglycerolipid; Lipoteichoic acid; 1,2-Diacyl-3-O-[beta-D-galactosyl-(1->6)-beta-D-galactosyl]-sn-glycerol

[Modules complete in this genome]
* Acylglycerol degradation (M00098)
* Triacylglycerol biosynthesis (M00089)

[Related pathways]
* Glycolysis / Gluconeogenesis; Fatty acid degradation; Glycerophospholipid metabolism
